A KEGG organism pathway
Organism: Colossoma macropomum (tambaqui) (Eukaryotes > Animals > Fishes > Characiformes)
The steps and any description are KEGG's general ones. This genome's genes are matched to them by orthology.

[Genes]
- npc1 (118796720): NPC intracellular cholesterol transporter 1 [K12385]
- ppt2a.2 (118796730): lysosomal thioesterase PPT2 [K01074; EC 3.1.2.22]
- ap1m1 (118797011): AP-1 complex subunit mu-1 [K12393]
- ap1s3b (118797200): AP-1 complex subunit sigma-3b [K12395]
- 118797201: alpha-N-acetylgalactosaminidase [K01204; EC 3.2.1.49]
- 118797262: cathepsin X [K08568; EC 3.4.18.1]
- si:ch73-12o23.1 (118797916): lysosomal alpha-glucosidase [K12316; EC 3.2.1.20]
- si:dkeyp-75b4.8 (118798100): lipopolysaccharide-induced tumor necrosis factor-alpha factor homolog isoform X1 [K19363]
- 118798112: lipopolysaccharide-induced tumor necrosis factor-alpha factor [K19363]
- 118798113: lipopolysaccharide-induced tumor necrosis factor-alpha factor [K19363]
- lamp1a (118798122): lysosome-associated membrane glycoprotein 1a [K06528]
- 118798160: lipopolysaccharide-induced tumor necrosis factor-alpha factor [K19363]
- si:ch73-173p19.2 (118798543): LOW QUALITY PROTEIN: V-type proton ATPase 116 kDa subunit a1 [K02154]
- dnase2 (118798902): deoxyribonuclease-2-alpha [K01158; EC 3.1.22.1]
- slc11a2 (118799471): natural resistance-associated macrophage protein 2 isoform X1 [K21398]
- sort1a (118799628): sortilin [K12388]
- hyal2b (118799716): hyaluronidase-2 [K01197; EC 3.2.1.35]
- cltcb (118799777): clathrin, heavy chain b (Hc) isoform X1 [K04646]
- atp6v0a1b (118800432): V-type proton ATPase 116 kDa subunit a isoform X1 [K02154]
- 118800449: lysosomal-associated transmembrane protein [K12387]
- ctsc (118800560): dipeptidyl peptidase 1 [K01275; EC 3.4.14.1]
- cltca (118800856): clathrin, heavy chain a (Hc) isoform X1 [K04646]
- 118800990: cathepsin L [K01365; EC 3.4.22.15]
- cltb (118801267): clathrin light chain B isoform X1 [K04645]
- ctsh (118801415): pro-cathepsin H [K01366; EC 3.4.22.16]
- sgsh (118801514): N-sulphoglucosamine sulphohydrolase [K01565; EC 3.10.1.1]
- 118802204: legumain [K01369; EC 3.4.22.34]
- 118802902: legumain [K01369; EC 3.4.22.34]
- 118802903: legumain [K01369; EC 3.4.22.34]
- 118802905: legumain [K01369; EC 3.4.22.34]
- mcoln1a (118802955): mucolipin-1a [K04992]
- 118803063: natural resistance-associated macrophage protein 2 [K21398]
- ctsba (118803181): cathepsin B [K01363; EC 3.4.22.1]
- 118803224: N4-(beta-N-acetylglucosaminyl)-L-asparaginase [K01444; EC 3.5.1.26]
- cln5 (118803600): ceroid-lipofuscinosis neuronal protein 5 homolog [K12390]
- man2b1 (118803784): lysosomal alpha-mannosidase isoform X1 [K12311; EC 3.2.1.24]
- dmxl2 (118803982): dmX-like protein 2 [K24155]
- glb1 (118804208): beta-galactosidase [K12309; EC 3.2.1.23]
- 118804446: ADP-ribosylation factor-binding protein GGA [K12404]
- mcoln1b (118805313): mucolipin-1b [K04992]
- gga3b (118805330): ADP-ribosylation factor-binding protein GGA3 [K12404]
- napsa (118805373): napsin-A [K01379; EC 3.4.23.5]
- 118805398: sialidase-1 [K01186; EC 3.2.1.18]
- 118805399: sialidase-1 [K01186; EC 3.2.1.18]
- laptm4b (118805479): lysosomal-associated transmembrane protein 4B [K12387]
- fuca1.2 (118805492): alpha-L-fucosidase 1, tandem duplicate 2 [K01206; EC 3.2.1.51]
- si:ch1073-513e17.1 (118805626): sialin [K12301]
- ppt1 (118805630): palmitoyl-protein thioesterase 1 [K01074; EC 3.1.2.22]
- litaf (118805749): lipopolysaccharide-induced tumor necrosis factor-alpha factor homolog [K19363]
- snrnp25 (118805775): U11/U12 small nuclear ribonucleoprotein 25 kDa protein isoform X1 [K19363]
- ap3s2 (118806578): AP-3 complex subunit sigma-2 [K12399]
- pla2g15 (118806598): group XV phospholipase A2 [K06129; EC 3.1.1.5]
- ctsf (118806838): cathepsin F [K01373; EC 3.4.22.41]
- 118806868: ganglioside GM2 activator [K12383]
- asah1a (118806945): N-acylsphingosine amidohydrolase (acid ceramidase) 1a [K12348; EC 3.5.1.23]
- ids (118807063): iduronate 2-sulfatase [K01136; EC 3.1.6.13]
- aga (118807299): N(4)-(beta-N-acetylglucosaminyl)-L-asparaginase [K01444; EC 3.5.1.26]
- ctso (118807302): cathepsin O [K01374; EC 3.4.22.42]
- tcirg1b (118807316): T cell immune regulator 1, ATPase H+ transporting V0 subunit a3b isoform X1 [K02154]
- ap1m2 (118807907): AP-1 complex subunit mu-2 [K12393]
- gga1 (118807921): ADP-ribosylation factor-binding protein GGA1 [K12404]
- gga3a (118808136): ADP-ribosylation factor-binding protein GGA3a isoform X1 [K12404]
- ap1m3 (118808179): adaptor related protein complex 1 subunit mu 3 [K12393]
- sumf1 (118808276): formylglycine-generating enzyme isoform X1 [K13444; EC 1.8.3.7]
- ctsa (118808512): lysosomal protective protein [K13289; EC 3.4.16.5]
- hyal2a (118808549): hyaluronidase-2 [K01197; EC 3.2.1.35]
- hyal1 (118808551): hyaluronidase-1 [K01197; EC 3.2.1.35]
- acp5a (118808665): tartrate-resistant acid phosphatase type 5a isoform X1 [K14379; EC 3.1.3.2]
- ctsz (118808735): cathepsin Z [K08568; EC 3.4.18.1]
- 118808874: lysosomal acid lipase/cholesteryl ester hydrolase [K01052; EC 3.1.1.13]
- 118808943: legumain [K01369; EC 3.4.22.34]
- 118808944: legumain [K01369; EC 3.4.22.34]
- mfsd8 (118809223): major facilitator superfamily domain-containing protein 8 [K12307]
- arsg (118809482): arylsulfatase G isoform X1 [K12381; EC 3.1.6.-]
- lipf (118809573): gastric triacylglycerol lipase [K01052; EC 3.1.1.13]
- 118809617: lipopolysaccharide-induced tumor necrosis factor-alpha factor [K19363]
- psap (118810167): saposin [K12382]
- manba (118810249): LOW QUALITY PROTEIN: beta-mannosidase [K01192; EC 3.2.1.25]
- slc17a5 (118810489): sialin [K12301]
- si:dkey-192p21.6 (118810503): heparan-alpha-glucosaminide N-acetyltransferase [K10532; EC 2.3.1.78]
- tcirg1a (118810535): V-type proton ATPase 116 kDa subunit a3 isoform X1 [K02154]
- zgc:153169 (118810695): N(4)-(Beta-N-acetylglucosaminyl)-L-asparaginase [K01444; EC 3.5.1.26]
- ap3m1 (118810715): AP-3 complex subunit mu-1 [K12398]
- lgmn (118811043): legumain [K01369; EC 3.4.22.34]
- 118811259: hyaluronoglucosaminidase [K01197; EC 3.2.1.35]
- hexa (118811653): beta-hexosaminidase subunit alpha isoform X1 [K12373; EC 3.2.1.52]
- 118811726: hyaluronoglucosaminidase [K01197; EC 3.2.1.35]
- 118811727: hyaluronoglucosaminidase [K01197; EC 3.2.1.35]
- 118811728: hyaluronoglucosaminidase [K01197; EC 3.2.1.35]
- ap4e1 (118811904): AP-4 complex subunit epsilon-1 isoform X1 [K12400]
- 118811952: AP-3 complex subunit beta [K12397]
- gnptab (118812021): N-acetylglucosamine-1-phosphotransferase subunits alpha/beta [K08239; EC 2.7.8.17]
- ppt2b (118812034): lysosomal thioesterase PPT2 [K01074; EC 3.1.2.22]
- si:dkey-159a18.1 (118812070): sortilin isoform X1 [K12388]
- naga (118812294): alpha-N-acetylgalactosaminidase [K01204; EC 3.2.1.49]
- nots (118812424): nothepsin [K01382; EC 3.4.23.34]
- gnsa (118812430): LOW QUALITY PROTEIN: N-acetylglucosamine-6-sulfatase [K01137; EC 3.1.6.14]
- 118812718: hyaluronoglucosaminidase [K01197; EC 3.2.1.35]
- 118812719: hyaluronoglucosaminidase [K01197; EC 3.2.1.35]
- ctss1 (118812790): cathepsin S, ortholog 1 [K01371; EC 3.4.22.38]
- si:dkey-72l14.3 (118812945): glyco_hydro_56 domain-containing protein [K01197; EC 3.2.1.35]
- ap3s1 (118813241): AP-3 complex subunit sigma-1 isoform X1 [K12399]
- dmxl1 (118813243): dmX-like protein 1 isoform X1 [K24155]
- entpd4 (118813291): ectonucleoside triphosphate diphosphohydrolase 4 isoform X1 [K12305; EC 3.6.1.6]
- cltcl1 (118813515): clathrin heavy chain 1 isoform X1 [K04646]
- hyal3 (118813668): hyaluronidase-3 [K01197; EC 3.2.1.35]
- sort1b (118813782): sortilin 1b isoform X1 [K12388]
- hexb (118814367): beta-hexosaminidase subunit beta isoform X1 [K12373; EC 3.2.1.52]
- gusb (118814752): beta-glucuronidase [K01195; EC 3.2.1.31]
- atp6v0cb (118814794): LOW QUALITY PROTEIN: ATPase H+ transporting V0 subunit cb [K02155]
- si:ch211-122f10.4 (118814990): cathepsin A-like [K13289; EC 3.4.16.5]
- 118814996: cathepsin L [K01365; EC 3.4.22.15]
- lamp1b (118815184): lysosome-associated membrane glycoprotein 1b [K06528]
- laptm4a (118815719): lysosomal-associated transmembrane protein 4A [K12387]
- igf2r (118815740): LOW QUALITY PROTEIN: cation-independent mannose-6-phosphate receptor [K06564]
- galca (118815785): LOW QUALITY PROTEIN: galactocerebrosidase [K01202; EC 3.2.1.46]
- ncoa7b (118815878): nuclear receptor coactivator 7 [K25442]
- ctsbb (118815880): cathepsin Bb [K01363; EC 3.4.22.1]
- cd164 (118815896): sialomucin core protein 24 [K06546]
- asah1b (118816948): LOW QUALITY PROTEIN: N-acylsphingosine amidohydrolase (acid ceramidase) 1b [K12348; EC 3.5.1.23]
- clta (118816984): clathrin light chain A isoform X1 [K04644]
- hgsnat (118817023): LOW QUALITY PROTEIN: heparan-alpha-glucosaminide N-acetyltransferase [K10532; EC 2.3.1.78]
- acp2 (118817357): lysosomal acid phosphatase [K14410; EC 3.1.3.2]
- atp6v0d1 (118817454): V-type proton ATPase subunit d 1 [K02146]
- ctsk (118817493): cathepsin K [K01371; EC 3.4.22.38]
- ctss2.1 (118817502): cathepsin S, ortholog2, tandem duplicate 1 [K01368; EC 3.4.22.27]
- galns (118817604): LOW QUALITY PROTEIN: N-acetylgalactosamine-6-sulfatase [K01132; EC 3.1.6.4]
- ctsd (118817746): cathepsin D [K01379; EC 3.4.23.5]
- m6pr (118817864): cation-dependent mannose-6-phosphate receptor [K10089]
- meak7 (118818170): MTOR-associated protein MEAK7 [K27947]
- arsa (118818303): arylsulfatase A [K01134; EC 3.1.6.8]
- acp5b (118818546): tartrate-resistant acid phosphatase type 5b [K14379; EC 3.1.3.2]
- ap1s2 (118818859): AP-1 complex subunit sigma-2 [K12394]
- cts12 (118818887): cathepsin L1 [K01365; EC 3.4.22.15]
- ctns (118818897): cystinosin [K12386]
- ap3d1 (118819135): AP-3 complex subunit delta-1 isoform X1 [K12396]
- 118819270: cathepsin L [K01365; EC 3.4.22.15]
- dnase2b (118819498): deoxyribonuclease-2-beta [K01158; EC 3.1.22.1]
- lamp3 (118819500): lysosomal-associated membrane protein 3 [K06562]
- ap1g1 (118819516): AP-1 complex subunit gamma-1 isoform X1 [K12391]
- mfsd8l1 (118819554): major facilitator superfamily domain-containing protein 8 [K12307]
- 118819701: rabconnectin-3b [K24738]
- ap3b1a (118819730): AP-3 complex subunit beta-1 isoform X1 [K12397]
- scarb2b (118819828): lysosome membrane protein 2 [K12384]
- 118819909: arylsulfatase B [K01135; EC 3.1.6.12]
- 118819913: cathepsin L [K01365; EC 3.4.22.15]
- 118819914: cathepsin L [K01365; EC 3.4.22.15]
- 118819915: cathepsin L [K01365; EC 3.4.22.15]
- 118819916: cathepsin L [K01365; EC 3.4.22.15]
- scarb2c (118820365): lysosome membrane protein 2c [K12384]
- atp6v0ca (118821197): ATPase H+ transporting V0 subunit ca [K02155]
- 118821504: lipopolysaccharide-induced tumor necrosis factor-alpha factor [K19363]
- gaa (118821616): lysosomal alpha-glucosidase [K12316; EC 3.2.1.20]
- cln3 (118821628): battenin isoform X1 [K12389]
- nagpa (118821667): N-acetylglucosamine-1-phosphodiester alpha-N-acetylglucosaminidase [K01125; EC 3.1.4.45]
- atp6v0a1a (118821847): V-type proton ATPase 116 kDa subunit a isoform X1 [K02154]
- cd63 (118821957): CD63 antigen [K06497]
- 118822001: AP-1 complex subunit sigma 1/2 [K12394]
- ap4b1 (118822155): AP-4 complex subunit beta-1 [K12401]
- atp6ap1b (118822343): V-type proton ATPase subunit S1b [K03662]
- gnptg (118822349): N-acetylglucosamine-1-phosphotransferase subunit gamma isoform X1 [K10087]
- naglu (118822621): alpha-N-acetylglucosaminidase [K01205; EC 3.2.1.50]
- atp6ap1a (118822770): ATPase H+ transporting accessory protein 1a [K03662]
- 118823250: Niemann-Pick C2 protein [K13443]
- 118823253: Niemann-Pick C2 protein [K13443]
- si:ch211-15d5.11 (118823325): LOW QUALITY PROTEIN: oxidation resistance protein 1 [K25442]
- ap4s1 (118823404): AP-4 complex subunit sigma-1 [K12403]
- galcb (118823457): galactocerebrosidase isoform X1 [K01202; EC 3.2.1.46]
- tpp1 (118823512): tripeptidyl-peptidase 1 [K01279; EC 3.4.14.9]
- 118823535: cathepsin L [K01365; EC 3.4.22.15]
- 118823536: cathepsin L [K01365; EC 3.4.22.15]
- 118823537: cathepsin L [K01365; EC 3.4.22.15]
- 118823538: cathepsin L [K01365; EC 3.4.22.15]
- 118823540: cathepsin L [K01365; EC 3.4.22.15]
- 118823541: cathepsin L [K01365; EC 3.4.22.15]
- 118823542: cathepsin L [K01365; EC 3.4.22.15]
- 118823544: cathepsin L [K01365; EC 3.4.22.15]
- 118823545: cathepsin L [K01365; EC 3.4.22.15]
- 118823547: cathepsin L [K01365; EC 3.4.22.15]
- 118823548: cathepsin L [K01365; EC 3.4.22.15]
- 118823549: cathepsin L [K01365; EC 3.4.22.15]
- 118823550: cathepsin L [K01365; EC 3.4.22.15]
- 118823551: cathepsin L [K01365; EC 3.4.22.15]
- 118823554: cathepsin L [K01365; EC 3.4.22.15]
- 118823556: cathepsin L [K01365; EC 3.4.22.15]
- 118823557: cathepsin L [K01365; EC 3.4.22.15]
- 118823558: cathepsin L [K01365; EC 3.4.22.15]
- 118823559: cathepsin L [K01365; EC 3.4.22.15]
- 118823560: cathepsin L [K01365; EC 3.4.22.15]
- 118823569: cathepsin L [K01365; EC 3.4.22.15]
- fuca2 (118823820): plasma alpha-L-fucosidase [K01206; EC 3.2.1.51]
- 118823866: cathepsin L [K01365; EC 3.4.22.15]
- smpd1 (118824290): sphingomyelin phosphodiesterase [K12350; EC 3.1.4.12]
- ap4m1 (118824429): AP-4 complex subunit mu-1 [K12402]
- gnsb (118824463): glucosamine (N-acetyl)-6-sulfatase (Sanfilippo disease IIID), b [K01137; EC 3.1.6.14]
- atp6v0a2a (118824963): V-type proton ATPase 116 kDa subunit a2 isoform X1 [K02154]
- gba1 (118825446): lysosomal acid glucosylceramidase [K01201; EC 3.2.1.45]
- ap1s1 (118825563): AP-1 complex subunit sigma-1A [K12394]
- atp6v1h (118825603): V-type proton ATPase subunit H isoform X1 [K02144]
- ap1g2 (118825710): AP-1 complex subunit gamma-like 2 [K12391]
- atp6v0b (118825743): V-type proton ATPase 21 kDa proteolipid subunit [K03661]
- si:ch211-212k18.7 (118825811): macrosialin isoform X1 [K06562]
- mfsd8l2 (118826205): major facilitator superfamily domain-containing protein 8 [K12307]
- idua (118826967): alpha-L-iduronidase [K01217; EC 3.2.1.76]
- abcb9 (118827141): ATP-binding cassette sub-family B member 9 [K05656]
- abca2 (118827179): ATP-binding cassette sub-family A member 2 isoform X1 [K05642]
- atp6v0a2b (118827199): LOW QUALITY PROTEIN: V-type proton ATPase 116 kDa subunit a [K02154]
- ap1b1 (118827279): AP-1 complex subunit beta-1 isoform X1 [K12392]
- 118827486: hyaluronoglucosaminidase [K01197; EC 3.2.1.35]
- ap3m2 (118827506): AP-3 complex subunit mu-2 [K12398]
- ctsla (118827549): cathepsin La [K01365; EC 3.4.22.15]
- scarb2a (118827597): lysosome membrane protein 2a isoform X1 [K12384]

[Compounds on the reference map, across all species]
ATP; ADP; D-Mannose; D-Mannose 6-phosphate

Name of this pathway: Lysosome - Colossoma macropomum (tambaqui)
KEGG pathway cmao04142
Class: Cellular Processes > Transport and catabolism

Lysosomes are membrane-delimited organelles in animal cells serving as the cell's main digestive compartment to which all sorts of macromolecules are delivered for degradation. They contain more than 40 hydrolases in an acidic environment (pH of about 5). After synthesis in the ER, lysosomal enzymes are decorated with mannose-6-phosphate residues, which are recognized by mannose-6-phosphate receptors in the trans-Golgi network. They are packaged into clathrin-coated vesicles and are transported to late endosomes. Substances for digestion are acquired by the lysosomes via a series of processes including endocytosis, phagocytosis, and autophagy.

[Related pathways]
- Other glycan degradation; Glycosaminoglycan degradation; SNARE interactions in vesicular transport; Autophagy - animal; Endocytosis
